# Glutathione metabolism - Acetobacterium malicum subsp. dehalogenans
KEGG pathway amaj00480
Organism: Acetobacterium malicum subsp. dehalogenans (Prokaryotes > Bacteria > Clostridia > Acetobacterium)
Derived from the reference map by orthology, which does not show that the pathway is active here.
Only part of this genome's gene assignments is listed here.
Class: Metabolism > Metabolism of other amino acids

## Reactions
- L-Glutamate => gamma-L-Glutamyl-L-cysteine. ATP + L-Glutamate + L-Cysteine <=> ADP + Orthophosphate + gamma-L-Glutamyl-L-cysteine (R00894, EC 6.3.2.2). Catalysed by glutamate---cysteine ligase / glutathione synthase: gshAB (ACIUZZ_11710).
- gamma-L-Glutamyl-L-cysteine => Glutathione. ATP + gamma-L-Glutamyl-L-cysteine + Glycine <=> ADP + Orthophosphate + Glutathione (R00497, EC 6.3.2.3). Catalysed by glutamate---cysteine ligase / glutathione synthase: gshAB.
- Putrescine => Spermidine. S-Adenosylmethioninamine + Putrescine <=> 5'-Methylthioadenosine + Spermidine (R01920, EC 2.5.1.16). Catalysed by spermidine synthase: speE (ACIUZZ_17415).
- Cadaverine => Aminopropylcadaverine. S-Adenosylmethioninamine + Cadaverine <=> 5'-Methylthioadenosine + Aminopropylcadaverine (R08359, EC 2.5.1.16). Catalysed by spermidine synthase: speE.
